Gut microbiome atlas model msp_1929, a genome-scale metabolic model of unclassified ML615J-28 Tenericutes (metagenomic species pangenome msp_1929): subsystems with one or two reactions
The model file names no subsystems; reactions are grouped by the subsystem or pathway that their identifiers have in BiGG, VMH, KEGG or MetaCyc, so a group may be only a fragment of its pathway.

(aminomethyl)phosphonate degradation
1. Pyrophosphate phosphohydrolase (rxn00001), EC 3.6.1.1
   H2O + PPi → 2 Phosphate + 2 H+  (cytosol)

pyruvate fermentation to acetate and lactate I
1. pyruvate:NAD+ 2-oxidoreductase (CoA-acetylating) (rxn00154), EC 1.2.4.1, 1.8.1.4, 2.3.1.12, 1.2.1.51
   NAD + CoA + Pyruvate → NADH + CO2 + Acetyl-CoA  (cytosol)

Taurine and hypotaurine metabolism
1. Acetyl-CoA:orthophosphate acetyltransferase (rxn00173), EC 2.3.1.8
   Phosphate + Acetyl-CoA + H+ ⇌ CoA + Acetylphosphate  (cytosol)
2. ATP:acetate phosphotransferase (rxn00225), EC 2.7.2.1, 2.7.2.15
   ADP + Acetylphosphate → ATP + Acetate + H+  (cytosol)

superoxide radicals degradation
1. Superoxide:superoxide oxidoreductase (rxn00206), EC 1.15.1.1
   2 O2- → O2 + H2O2  (cytosol)

Carbon fixation pathways in prokaryotes
1. (3S)-Citryl-CoA oxaloacetate-lyase (rxn00259), EC 4.1.3.34
   Acetyl-CoA + Oxaloacetate → (3S)-Citryl-CoA  (cytosol)

D-Alanine metabolism
1. L-Alanine racemase (rxn00283), EC 5.1.1.1
   L-Alanine ⇌ D-Alanine  (cytosol)
2. D-AlanineD-Alanine ligase (ADP-forming) (rxn00851), EC 6.3.2.4
   ATP + 2 D-Alanine → ADP + Phosphate + H+ + Ala-Ala  (cytosol)

Synthesis and degradation of ketone bodies
1. (S)-3-Hydroxy-3-methylglutaryl-CoA acetoacetate-lyase (rxn00991), EC 4.1.3.4
   HMG-CoA ⇌ Acetyl-CoA + Acetoacetate  (cytosol)
2. Succinyl-CoA:3-oxo-acid CoA-transferase (rxn00290), EC 2.8.3.5
   Succinyl-CoA + Acetoacetate ⇌ Succinate + Acetoacetyl-CoA  (cytosol)

Sulfur metabolism
1. 3'-Phospho-5'-adenylyl sulfate 3'(2')-phosphohydrolase (rxn00360), EC 3.1.3.7
   H2O + 3-phosphoadenylylsulfate → Phosphate + H+ + APS  (cytosol)
2. Sulfur:oxygen oxidoreductase (rxn00565), EC 1.13.11.18
   H2O + O2 + S → H+ + Sulfite  (cytosol)

Nitrogen metabolism
1. Nitrile aminohydrolase (rxn00388), EC 3.5.5.1, 3.5.5.2, 3.5.5.5, 3.5.5.7
   2 H2O + R-CN ⇌ NH3 + Carboxylic acid  (cytosol)
2. ATP:carbamate phosphotransferase (rxn01016), EC 2.7.2.2
   ADP + Carbamoylphosphate → ATP + H+ + Carbamate  (cytosol)

S-methyl-5-thio-alpha-D-ribose 1-phosphate degradation II
1. O-Acetyl-L-homoserine acetate-lyase (adding methanethiol) (rxn00453), EC 2.5.1.49, 4.2.99.10
   MTTL + O-Acetyl-L-homoserine → Acetate + L-Methionine + H+  (cytosol)

Carbon fixation in photosynthetic organisms
1. D-Fructose 6-phosphate:D-glyceraldehyde-3-phosphate glycolaldehyde (rxn00785), EC 2.2.1.1
   D-fructose-6-phosphate + Glyceraldehyde3-phosphate ⇌ D-Xylulose5-phosphate + D-Erythrose4-phosphate  (cytosol)
2. Sedoheptulose 1,7-bisphosphate D-glyceraldehyde-3-phosphate-lyase (rxn01334), EC 4.1.2.13
   Sedoheptulose 1,7-bisphosphate ⇌ Glycerone-phosphate + D-Erythrose4-phosphate  (cytosol)

Biotin metabolism
1. Biotin:CoA ligase (AMP-forming) (rxn00792), EC 6.2.1.11, 6.3.4.9, 6.3.4.10, 6.3.4.11, 6.3.4.15
   PPi + Biotinyl-5-AMP → ATP + H+ + BIOT  (cytosol)
2. Biotinyl-5'-AMP:apo-[carboxylase] ligase (AMP-forming) (rxn06864), EC 6.3.4.9, 6.3.4.10, 6.3.4.11, 6.3.4.15
   Biotinyl-5-AMP + Apo-[carboxylase] → AMP + Holo-[carboxylase]  (cytosol)

Lysine degradation
1. Butanoyl-CoA:(acceptor) 2,3-oxidoreductase (rxn00868), EC 1.3.1.44, 1.3.99.2
   NADH + H+ + Crotonyl-CoA → NAD + Butyryl-CoA  (cytosol)
2. 5,10-Methylenetetrahydrofolate:glycine hydroxymethyltransferase (rxn02351), EC 2.1.2.1, 4.1.2.-
   Glycine + 4-Trimethylammoniobutanal ⇌ 3-Hydroxy-N6,N6,N6-trimethyl-L-lysine  (cytosol)

Biosynthesis of siderophore group nonribosomal peptides
1. 2,3-dihydro-2,3-dihydroxybenzoate:NAD+ oxidoreductase (rxn01094), EC 1.3.1.28
   NAD + 2,3-Dihydroxy-2,3-dihydrobenzoate → NADH + H+ + 2,3-Dihydroxybenzoate  (cytosol)

succinoglycan biosynthesis
1. UDP galactose:undecaprenyl-phosphate galactose phosphotransferase (rxn01119), EC 2.7.8.6
   UDP-galactose + Undecaprenylphosphate ⇌ UMP + alpha-D-Galactosyl-diphosphoundecaprenol  (cytosol)

sedoheptulose bisphosphate bypass
1. ATP:Sedoheptulose 7-phosphate 1-phosphotransferase (rxn01343), EC 2.7.1.11
   ATP + Sedoheptulose7-phosphate → ADP + Sedoheptulose 1,7-bisphosphate  (cytosol)

Steroid hormone biosynthesis
1. 5alpha-pregnane-3,20-dione:NADP+ 5-oxidoreductase (rxn01583), EC 1.3.1.30
   NADPH + H+ + Progesterone → NADP + 5alpha-Pregnane-3,20-dione  (cytosol)
2. 5alpha-Dihydrodeoxycorticosterone:NADP+ 5-oxidoreductase (rxn14322), EC 1.3.1.30
   NADPH + H+ + DOC ⇌ NADP + Allopregnane-21-ol-3,20-dione  (cytosol)

Ascorbate and aldarate metabolism
1. 2-Dehydro-3-deoxy-L-arabinonate hydro-lyase (rxn01633), EC 4.2.1.43
   2-Dehydro-3-deoxy-L-pentonate → H2O + 2,5-Dioxopentanoate  (cytosol)
2. rxn07489, EC 3.1.3.-
   H2O + L-Galactose 1-phosphate → Phosphate + H+ + L-Galactose  (cytosol)

L-lysine biosynthesis I
1. L-Aspartate-4-semialdehyde hydro-lyase (adding pyruvate and (rxn01644), EC 4.2.1.52
   Pyruvate + L-Aspartate4-semialdehyde → 2 H2O + H+ + Dihydrodipicolinate  (cytosol)

C5-Branched dibasic acid metabolism
1. Itaconate:CoA ligase (ADP-forming) (rxn01731), EC 6.2.1.5
   ATP + CoA + Itaconate ⇌ ADP + Phosphate + Itaconyl-CoA  (cytosol)
2. Succinyl-CoA:citramalate CoA-transferase (rxn01734), EC 2.8.3.7
   Succinyl-CoA + Itaconate ⇌ Succinate + Itaconyl-CoA  (cytosol)

beta-Alanine metabolism
1. (R)-Pantoate:beta-alanine ligase (AMP-forming) (rxn01791), EC 6.3.2.1
   ATP + beta-Alanine + Pantoate → PPi + AMP + PAN  (cytosol)

methylglyoxal degradation VI
1. (R)-Propane-1,2-diol:NAD+ oxidoreductase (rxn02209), EC 1.1.1.77
   NADH + H+ + D-Lactaldehyde → NAD + (R)-1,2-Propanediol  (cytosol)

Tryptophan metabolism
1. 3-Indoleacetonitrile aminohydrolase (rxn02219), EC 3.5.5.1
   2 H2O + 3-Indoleacetonitrile ⇌ NH3 + Indoleacetate  (cytosol)

Lipopolysaccharide biosynthesis
1. 2-Dehydro-3-deoxy-D-octonate-8-phosphate (rxn02331), EC 2.5.1.55, 4.1.2.16
   H2O + Phosphoenolpyruvate + D-Arabinose5-phosphate → Phosphate + H+ + 3-Deoxy-D-manno-octulosonate8-phosphate  (cytosol)

superpathway of seleno-compound metabolism
1. O3-Acetyl-L-serine acetate-lyase (adding hydrogen sulfide) (rxn02571), EC 2.5.1.47
   O-Acetyl-L-serine + Selenide ⇌ Acetate + H+ + Selenocysteine  (cytosol)

D-Arginine and D-ornithine metabolism
1. D-threo-2,4-diaminopentanoate:NADP+ oxidoreductase(phosphorylating) (rxn02931), EC 1.2.1.12, 1.4.1.12
   H2O + NADP + 2,4-Diaminopentanoate ⇌ NADPH + NH3 + H+ + 2-Amino-4-oxopentanoate  (cytosol)

lactose degradation II
1. 3-Ketolactose galactohydrolase (rxn03273), EC 3.2.1.23
   H2O + 3-Ketolactose → beta-D-Glucose + 3-Keto-beta-D-galactose  (cytosol)

Phenylpropanoid biosynthesis
1. beta-D-Glucosyl-2-coumarinate glucohydrolase (rxn03402), EC 3.2.1.21
   H2O + beta-D-Glucosyl-2-coumarinate → D-Glucose + 2-Coumarinate  (cytosol)
2. S-adenosyl-L-methionine:caffeoyl-CoA 3-O-methyltransferase (rxn04432), EC 2.1.1.104
   S-Adenosyl-L-methionine + 5-Hydroxyferuloyl-CoA ⇌ S-Adenosyl-homocysteine + H+ + Sinapoyl-CoA  (cytosol)

Aminobenzoate degradation
1. NADPH:p-benzoquinone oxidoreductase (rxn03558), EC 1.6.5.6, 1.6.5.2
   NADPH + H+ + Chinone → NADP + Quinol  (cytosol)
2. Nitrile aminohydrolase (rxn03870), EC 3.5.5.1
   2 H2O + Cyanobenzene ⇌ NH3 + Benzoate  (cytosol)

Chlorocyclohexane and chlorobenzene degradation
1. Chloroacetic acid halidohydrolase (rxn03599), EC 3.8.1.2, 3.8.1.3
   H2O + Chloroacetic acid ⇌ H+ + Cl- + Glycolate  (cytosol)

Styrene degradation
1. 2-Hydroxy-6-oxoocta-2,4,7-trienoate formylhydrolase (rxn03663), EC 3.7.1.9
   H2O + 2-Hydroxy-6-oxoocta-2,4,7-trienoate → H+ + Acrylate + Oxopent-4-enoate  (cytosol)
2. phenylacetonitrile aminohydrolase (rxn07645), EC 3.5.5.1
   NH3 + PACT → 2 H2O + H+ + Benzyl cyanide  (cytosol)

Dioxin degradation
1. 2-Hydroxy-6-oxo-(2'-aminophenyl)-hexa-2,4-dienoate benzoylhydrolase (rxn03666), EC 3.7.1.-
   H2O + 2-Hydroxy-6-oxo-(2'-aminophenyl)-hexa-2,4-dienoate → H+ + Anthranilate + Oxopent-4-enoate  (cytosol)

Xylene degradation
1. 2-Hydroxy-5-methyl-cis,cis-muconic-semialdehyde formylhydrolase (rxn04096), EC 3.7.1.9
   H2O + 2-Hydroxy-5-methyl-cis,cis-muconic semialdehyde → Formate + H+ + 2-Hydroxy-cis-hex-2,4-dienoate  (cytosol)

Biosynthesis of ansamycins
1. sedoheptulose-7-phosphate:D-glyceraldehyde-3-phosphate (rxn04443), EC 2.2.1.1
   ribose-5-phosphate + Aminofructose 6-phosphate → Sedoheptulose7-phosphate + Iminoerythrose 4-phosphate  (cytosol)

Bisphenol degradation
1. aryl-ester hydrolase (rxn04702), EC 3.1.1.2
   Acetate + Quinol → H2O + 4-Hydroxyphenylacetate  (cytosol)

Naphthalene degradation
1. alcohol:NAD+ oxidoreductase (rxn04726), EC 1.1.1.1
   NADH + H+ + 1-Naphthaldehyde → NAD + 1-Naphthalenemethanol  (cytosol)
2. alcohol:NAD+ oxidoreductase (rxn04736), EC 1.1.1.1
   NADH + H+ + 2-Naphthaldehyde → NAD + (2-Naphthyl)methanol  (cytosol)

adenosylcobalamin biosynthesis II (aerobic)
1. S-adenosyl-L-methionine:precorrin-1 C-methyltransferase (rxn05006), EC 2.1.1.107
   S-Adenosyl-homocysteine + H+ + Precorrin 2 → S-Adenosyl-L-methionine + Precorrin 1  (cytosol)
2. S-adenosyl-L-methionine:uroporphyrinogen-III C-methyltransferase (rxn05005), EC 2.1.1.107
   S-Adenosyl-homocysteine + H+ + Precorrin 1 → S-Adenosyl-L-methionine + UroporphyrinogenIII  (cytosol)

long-chain fatty acid activation
1. fatty-acid--CoA ligase (tetradecanoate) (rxn05736), EC 6.2.1.3
   ATP + CoA + H+ + Myristic acid → PPi + AMP + Myristoyl-CoA  (cytosol)

Fatty Acid Degradation
1. primary_alcohol:NAD+ oxidoreductase (rxn05871), EC 1.1.1.1, 1.1.1.71
   NADH + H+ + RCHO → NAD + 1-Alcohol  (cytosol)
2. Rubredoxin:NAD+ oxidoreductase (rxn06071), EC 1.18.1.1, 1.18.1.4
   NAD + Reduced rubredoxin ⇌ NADH + H+ + Oxidized rubredoxin  (cytosol)

N-Glycan biosynthesis
1. GDPmannose:dolichyl-phosphate O-beta-D-mannosyltransferase (rxn05918), EC 2.4.1.83
   GDP-mannose + Dolichyl phosphate ⇌ GDP + Dolichyl phosphate D-mannose  (cytosol)

S-adenosyl-L-methionine cycle I
1. S-(5-deoxy-D-ribos-5-yl)-L-homocysteine homocysteine-lyase (rxn05958), EC 4.4.1.21
   S-Ribosylhomocysteine → Homocysteine + 4-5-dihydroxy-2-3-pentanedione  (cytosol)

Ether lipid metabolism
1. rxn06663, EC 1.1.1.101
   NADPH + H+ + O-Alkylglycerone phosphate → NADP + 1-Alkyl-sn-glycero-3-phosphate  (cytosol)
2. Acetyl-CoA:1-alkyl-sn-glycero-3-phosphate 2-O-acetyltransferase (rxn06664), EC 2.3.1.51
   Acyl-CoA + 1-Alkyl-sn-glycero-3-phosphate → CoA + 2-Acyl-1-alkyl-sn-glycero-3-phosphate  (cytosol)

Glycosphingolipid biosynthesis - ganglio series
1. D-Galactosyl-N-acetyl-D-galactosaminyl-(N-acetylneuraminyl)-D- (rxn11612), EC 3.2.1.23
   H2O + GM1 → Galactose + GM2  (cytosol)
2. N-Acetyl-D-galactosaminyl-(N-acetylneuraminyl)-D-galactosyl-D- (rxn06737), EC 3.2.1.52
   H2O + GM2 → N-Acetyl-D-chondrosamine + GM3  (cytosol)

Penicillin and cephalosporin biosynthesis
1. Penicillin hydrolase (rxn07099), EC 3.5.2.6
   H2O + Penam → H+ + Penicilloic acid  (cytosol)

UREA CYCLE
1. rxn07456, EC 6.3.5.5
   2 ATP + NH3 + H2CO3 → 2 ADP + Phosphate + H+ + Carbamoylphosphate  (cytosol)

vancomycin resistance I
1. D-Ala-D-Ala dipeptidase (rxn07466), EC 3.4.13.22, 3.4.17.14
   H2O + Ala-Ala ⇌ 2 D-Alanine  (cytosol)

Biosynthesis of unsaturated fatty acids
1. rxn07573, EC 1.1.1.-
   NADPH + H+ + 3-Oxostearoyl-CoA → NADP + 3-Hydroxystearoyl-CoA  (cytosol)

enterobacterial common antigen biosynthesis
1. UDP-N-acetylglucosamine:undecaprenylphosphate N-acetylglucosamine -1-phosphate transferase (rxn08040), EC 2.7.8.33
   UDP-N-acetylglucosamine + Undecaprenylphosphate ⇌ UMP + Undecaprenyl diphospho N-acetyl-glucosamine  (cytosol)

Valine, leucine and isoleucine biosynthesis
1. 2-aceto-2-hydroxybutanoate synthase (rxn08043), EC 4.1.3.18
   Pyruvate + H+ + 2-Oxobutyrate → CO2 + 2-Aceto-2-hydroxybutanoate  (cytosol)

superpathway of fatty acid biosynthesis II (plant)
1. enoyl-[acyl-carrier-protein] reductase (NADH) (n-C16:0) (rxn08392), EC 1.3.1.9
   NADH + H+ + (2E)-Hexadecenoyl-[acp] → NAD + Palmitoyl-ACP  (cytosol)

spermine and spermidine degradation I
1. Spermidine acetyltransferase (rxn09264), EC 2.3.1.57
   Acetyl-CoA + Spermidine → CoA + H+ + N1-Acetylspermidine  (cytosol)

superpathway of phospholipid biosynthesis I (bacteria)
1. stearoyl-glycerol-3-phosphate O-acyltransferase (rxn10204), EC 2.3.1.15
   Glycerol-3-phosphate + strcoa → CoA + 1-octadecanoyl-sn-glycerol 3-phosphate  (cytosol)

Drug metabolism - cytochrome P450
1. aldophosphamide:glutathione R-transferase (rxn11808), EC 2.5.1.18
   GSH + Aldophosphamide ⇌ H2O + 4-Glutathionyl cyclophosphamide  (cytosol)

Fluorobenzoate degradation
1. Glutathione S-transferase (rxn12154), EC 2.5.1.18
   GSH + R-CN ⇌ H+ + HCN + R-S-Glutathione  (cytosol)

Phosphonate and phosphinate metabolism
1. acetyl-CoA:demethylphosphinothricin N-acetyltransferase (rxn14043), EC 2.3.1.-, 2.3.1.183
   Acetyl-CoA + Demethylphosphinothricin ⇌ CoA + N-Adpt  (cytosol)

sulfide oxidation III (persulfide dioxygenase)
1. S-sulfanylglutathione:oxygen oxidoreductase (rxn14050), EC 1.13.11.18
   H2O + O2 + S-Sulfanylglutathione → GSH + Sulfite  (cytosol)

Chloroalkane and chloroalkene degradation
1. trans-3-Chloro-2-propene-1-ol:NAD+ oxidoreductase (rxn14054), EC 1.1.1.1
   NAD + trans-3-Chloro-2-propene-1-ol ⇌ NADH + H+ + 3-Chloroallyl aldehyde  (cytosol)
2. cis-3-Chloro-2-propene-1-ol:NAD+ oxidoreductase (rxn14089), EC 1.1.1.1
   NAD + cis-3-Chloro-2-propene-1-ol ⇌ NADH + H+ + cis-3-Chloroallyl aldehyde  (cytosol)

ketogluconate metabolism
1. 2-dehydro-L-idonate:NADP+ 5-oxidoreductase (rxn14063), EC 1.1.1.274
   NADP + L-Sorbosonate ⇌ NADPH + H+ + 2,5-diketo-D-gluconate  (cytosol)

ATP biosynthesis
1. ATP synthase (four protons for one ATP) (periplasm) (rxn08173), EC 3.6.3.14, 7.1.2.2
   ADP [cytosol] + Phosphate [cytosol] + 4 H+ [extracellularC] → H2O [cytosol] + ATP [cytosol] + 3 H+ [cytosol]

L-leucine degradation I
1. 4-Methyl-2-oxopentanoate:NAD+ oxidoreductase (rxn01207_1), EC 1.2.1.25
   ADP + Phosphate + Isovaleryl-CoA → ATP + CoA + Isovaleric acid  (cytosol)